A KEGG organism pathway
Organism: Panulirus ornatus (ornate spiny lobster) (Eukaryotes > Animals > other Arthropods > Crustaceans)
Genes are placed on KEGG's reference pathway by orthology. The organism may not use every step.
Only part of this genome's gene assignments is listed here.

Genes:
- Dg (139751922): dystroglycan 1 [K06265]
- 139745725: lysosomal-associated membrane protein 1/2 [K06528]
- zip (139749720): myosin heavy chain 9/10/11/14 [K10352]

This pathway is Virion - Lassa virus and SFTS virus - Panulirus ornatus (ornate spiny lobster).
KEGG pathway porn03273
Class: Genetic Information Processing > Information processing in viruses
